# Lipid metabolism > lipid degradation > phospholipase activities > phospholipase A2 activities

Organism: Punica granatum
Source: MapMan bin assignment (PLAZA 5.0)

Lipid metabolism > lipid degradation > phospholipase activities > phospholipase A2 activities > phospholipase A2 (sPLA2) (2):
- PGR044G1678
- PGR142G2469

Lipid metabolism > lipid degradation > phospholipase activities > phospholipase A2 activities > phospholipase A2 (pPLA2-I) (1):
- PGR042G0159

Lipid metabolism > lipid degradation > phospholipase activities > phospholipase A2 activities > phospholipase A2 (pPLA2-II) (7):
- PGR031G0464
- PGR044G1128
- PGR083G1600
- PGR083G1706
- PGR083G1892
- PGR083G2039
- PGR083G2347

Lipid metabolism > lipid degradation > phospholipase activities > phospholipase A2 activities > phospholipase A2 (pPLA2-III) (4):
PGR142G1771 PGR083G1565 PGR044G2676 PGR119G1337

Identifier: 5.7.2.2
Parent bin: Lipid metabolism > lipid degradation > phospholipase activities
Child terms with annotated genes: Lipid metabolism > lipid degradation > phospholipase activities > phospholipase A2 activities > phospholipase A2 (sPLA2) (2); Lipid metabolism > lipid degradation > phospholipase activities > phospholipase A2 activities > phospholipase A2 (pPLA2-I) (1); Lipid metabolism > lipid degradation > phospholipase activities > phospholipase A2 activities > phospholipase A2 (pPLA2-II) (7); Lipid metabolism > lipid degradation > phospholipase activities > phospholipase A2 activities > phospholipase A2 (pPLA2-III) (4)
